Organism: Secale cereale
Source: MapMan bin assignment (PLAZA 5.0)

Component SMU1 (1):
GWHGASIY014895

Component SMU2 (1):
GWHGASIY019444

MapMan bin: RNA processing > pre-mRNA splicing > spliceosome-associated non-snRNP factor activities > SMU splicing factor complex
Identifier: 16.2.6.10
Parent bin: RNA processing > pre-mRNA splicing > spliceosome-associated non-snRNP factor activities
Child terms with annotated genes: RNA processing > pre-mRNA splicing > spliceosome-associated non-snRNP factor activities > SMU splicing factor complex > component SMU1 (1); RNA processing > pre-mRNA splicing > spliceosome-associated non-snRNP factor activities > SMU splicing factor complex > component SMU2 (1)
